# 27 > 1 > 3 > 2

Organism: Solanum tuberosum
Source: MapMan bin assignment (Mercator4 v7, UniTato)

Genes assigned to this bin (3):
- Soltu.DM.01G034130
- Soltu.DM.10G023770
- Soltu.DM.06G013470

Identifier: 27.1.3.2
Parent bin: Multi-process regulation > circadian clock system > evening element regulation
